Naphthalene degradation - Lacticaseibacillus casei 12A
KEGG pathway lcx00626
Organism: Lacticaseibacillus casei 12A (Prokaryotes > Bacteria > Bacilli > Lacticaseibacillus)
The steps and any description are KEGG's general ones. This genome's genes are matched to them by orthology.
Class: Metabolism > Xenobiotics biodegradation and metabolism

[Reactions]
* 1-Hydroxymethylnaphthalene => 1-Naphthaldehyde. 1-Hydroxymethylnaphthalene + NAD+ <=> 1-Naphthaldehyde + NADH + H+ (R06917, EC 1.1.1.1). Catalysed by acetaldehyde dehydrogenase / alcohol dehydrogenase: LCA12A_0778.
* (2-Naphthyl)methanol => 2-Naphthaldehyde. (2-Naphthyl)methanol + NAD+ <=> 2-Naphthaldehyde + NADH + H+ (R06927, EC 1.1.1.1). Catalysed by acetaldehyde dehydrogenase / alcohol dehydrogenase: LCA12A_0778.
